Pathway: Arachidonic acid metabolism - Onychostruthus taczanowskii (white-rumped snowfinch)
KEGG pathway otc00590
Organism: Onychostruthus taczanowskii (white-rumped snowfinch) (Eukaryotes > Animals > Birds > Passeriformes)
The steps and any description are KEGG's general ones. This genome's genes are matched to them by orthology.
Class: Metabolism > Lipid metabolism

Reactions:
Phosphatidylcholine <=> Arachidonate. Phosphatidylcholine + H2O <=> 1-Acyl-sn-glycero-3-phosphocholine + Arachidonate (R01317, EC 3.1.1.4). Catalysed by secretory phospholipase A2: PLA2G10 (121334340), PLA2G12B (121336100), 121339293, 121343993, 121343994, 121343995, PLA2G1B (121344368), PLA2G3 (121344433), PROCA1 (121345815), PLA2G12A (121348419); phospholipase B1, membrane-associated: PLB1 (121340660); cytosolic phospholipase A2: 121332891, 121333210, 121333319, 121333326, PLA2G4F (121334606), 121335230, 121335248, PLA2G4A (121344622); calcium-independent phospholipase A2: PLA2G6 (121342342).
Arachidonate => Prostaglandin G2. Arachidonate + 2 Oxygen <=> Prostaglandin G2 (R01590, EC 1.14.99.1). Catalysed by prostaglandin-endoperoxide synthase 1: PTGS1 (121337092); prostaglandin-endoperoxide synthase 2: PTGS2 (121344623).
Prostaglandin G2 => Prostaglandin H2. Prostaglandin H2 + Acceptor + H2O <=> Prostaglandin G2 + Reduced acceptor (R00073, EC 1.14.99.1). Catalysed by prostaglandin-endoperoxide synthase 1: PTGS1; prostaglandin-endoperoxide synthase 2: PTGS2.
Prostaglandin F2alpha => 15-Keto-prostaglandin F2alpha. Prostaglandin F2alpha + NAD+ <=> 15-Keto-prostaglandin F2alpha + NADH + H+ (R02683, EC 1.1.1.141). Catalysed by 15-hydroxyprostaglandin dehydrogenase (NAD): HPGD (121331444).
Prostaglandin H2 <=> Prostaglandin E2 (R02265, EC 5.3.99.3). Catalysed by microsomal prostaglandin-E synthase 2: PTGES2 (121337069); microsomal prostaglandin-E synthase 1: PTGES (121337047); cytosolic prostaglandin-E synthase: PTGES3 (121336766).
Prostaglandin E2 => (5Z,13E)-11alpha-Hydroxy-9,15-dioxoprost-5,13-dienoate. Prostaglandin E2 + NAD+ <=> (5Z,13E)-11alpha-Hydroxy-9,15-dioxoprost-5,13-dienoate + NADH + H+ (R02580, EC 1.1.1.141). Catalysed by 15-hydroxyprostaglandin dehydrogenase (NAD): HPGD.
(5Z,13E)-11alpha-Hydroxy-9,15-dioxoprost-5,13-dienoate => (5Z)-11alpha-Hydroxy-9,15-dioxoprostanoate. (5Z)-11alpha-Hydroxy-9,15-dioxoprostanoate + NAD+ <=> (5Z,13E)-11alpha-Hydroxy-9,15-dioxoprost-5,13-dienoate + NADH + H+ (R04556, EC 1.3.1.48). Catalysed by prostaglandin reductase 3: PTGR3 (121337756); prostaglandin reductase 1: PTGR1 (121333646); prostaglandin reductase 2: PTGR2 (121336137).
(5Z,13E)-11alpha-Hydroxy-9,15-dioxoprost-5,13-dienoate => (5Z)-11alpha-Hydroxy-9,15-dioxoprostanoate. (5Z)-11alpha-Hydroxy-9,15-dioxoprostanoate + NADP+ <=> (5Z,13E)-11alpha-Hydroxy-9,15-dioxoprost-5,13-dienoate + NADPH + H+ (R04557, EC 1.3.1.48). Catalysed by prostaglandin reductase 3: PTGR3; prostaglandin reductase 1: PTGR1; prostaglandin reductase 2: PTGR2.
Prostaglandin E2 => Prostaglandin F2alpha. Prostaglandin F2alpha + NADP+ <=> Prostaglandin E2 + NADPH + H+ (R02581, EC 1.1.1.184, 1.1.1.189). Catalysed by carbonyl reductase 1: 121333523.
Prostaglandin H2 <=> Prostaglandin D2 (R02266, EC 5.3.99.2). Catalysed by prostaglandin-H2 D-isomerase / glutathione transferase: HPGDS (121346553).
Prostaglandin H2 <=> Thromboxane A2 (R02268, EC 5.3.99.5). Catalysed by thromboxane-A synthase: TBXAS1 (121332941).
15(S)-HPETE => (15S)-15-Hydroxy-5,8,11-cis-13-trans-eicosatetraenoate. 2 Glutathione + 15(S)-HPETE <=> Glutathione disulfide + (15S)-15-Hydroxy-5,8,11-cis-13-trans-eicosatetraenoate + H2O (R07035, EC 1.11.1.12). Catalysed by phospholipid-hydroperoxide glutathione peroxidase: GPX4 (121342529).
15(S)-HPETE <=> 15H-11,12-EETA (R07042, EC 1.14.14.1). Catalysed by cytochrome P450 family 2 subfamily C: 121338316, 121341821; cytochrome P450 family 2 subfamily J: 121345089, 121345090.
15H-11,12-EETA => 11,12,15-THETA. 15H-11,12-EETA + H2O <=> 11,12,15-THETA (R07044, EC 1.14.14.1). Catalysed by cytochrome P450 family 2 subfamily J: 121345089, 121345090.
15(S)-HPETE <=> 11H-14,15-EETA (R07043, EC 1.14.14.1). Catalysed by cytochrome P450 family 2 subfamily C: 121338316, 121341821; cytochrome P450 family 2 subfamily J: 121345089, 121345090.
11H-14,15-EETA => 11,14,15-THETA. 11H-14,15-EETA + H2O <=> 11,14,15-THETA (R07045, EC 1.14.14.1). Catalysed by cytochrome P450 family 2 subfamily J: 121345089, 121345090.
Arachidonate => 5(S)-HPETE. Arachidonate + Oxygen <=> 5(S)-HPETE (R01595, EC 1.13.11.34). Catalysed by arachidonate 5-lipoxygenase: ALOX5 (121341694).
5(S)-HPETE => Leukotriene A4. 5(S)-HPETE <=> Leukotriene A4 + H2O (R03058, EC 1.13.11.34). Catalysed by arachidonate 5-lipoxygenase: ALOX5.
Leukotriene A4 => Leukotriene B4. Leukotriene A4 + H2O <=> Leukotriene B4 (R03057, EC 3.3.2.6). Catalysed by leukotriene-A4 hydrolase: LTA4H (121338625).
Leukotriene B4 => 12-Keto-leukotriene B4. Leukotriene B4 + NAD+ <=> 12-Keto-leukotriene B4 + H+ + NADH (R03863, EC 1.3.1.48). Catalysed by prostaglandin reductase 3: PTGR3; prostaglandin reductase 1: PTGR1; prostaglandin reductase 2: PTGR2.
Leukotriene B4 => 12-Keto-leukotriene B4. Leukotriene B4 + NADP+ <=> 12-Keto-leukotriene B4 + H+ + NADPH (R03864, EC 1.3.1.48). Catalysed by prostaglandin reductase 3: PTGR3; prostaglandin reductase 1: PTGR1; prostaglandin reductase 2: PTGR2.
Leukotriene A4 => Leukotriene C4. Leukotriene A4 + Glutathione <=> Leukotriene C4 (R03059, EC 4.4.1.20). Catalysed by leukotriene-C4 synthase: 121332393, 121332400.
Leukotriene C4 => Leukotriene D4. Leukotriene C4 + H2O <=> Leukotriene D4 + L-Glutamate (R09875, EC 3.4.19.14). Catalysed by gamma-glutamyltranspeptidase / glutathione hydrolase / leukotriene-C4 hydrolase: GGT1 (121344445), GGT5 (121344512).
5(S)-HPETE => 5(S)-HETE. 2 Glutathione + 5(S)-HPETE <=> Glutathione disulfide + 5(S)-HETE + H2O (R07034, EC 1.11.1.12). Catalysed by phospholipid-hydroperoxide glutathione peroxidase: GPX4.
12(S)-HPETE <=> Hepoxilin A3 (R07039, EC 5.4.4.7). Catalysed by hydroperoxy icosatetraenoate dehydratase/isomerase: 121337727.
12(S)-HPETE <=> Hepoxilin B3 (R07040, EC 5.4.4.7). Catalysed by hydroperoxy icosatetraenoate dehydratase/isomerase: 121337727.
12(S)-HPETE => 12(S)-HETE. 2 Glutathione + 12(S)-HPETE <=> Glutathione disulfide + 12(S)-HETE + H2O (R13043, EC 1.11.1.12). Catalysed by phospholipid-hydroperoxide glutathione peroxidase: GPX4.
12(S)-HPETE => 12-OxoETE. 12(S)-HPETE <=> 12-OxoETE + H2O (R13045, EC 4.2.1.152). Catalysed by hydroperoxy icosatetraenoate dehydratase/isomerase: 121337727.
12(R)-HPETE => 12-OxoETE. 12(R)-HPETE <=> 12-OxoETE + H2O (R13044, EC 4.2.1.152). Catalysed by hydroperoxy icosatetraenoate dehydratase/isomerase: 121337727.
Arachidonate => 20-HETE. Arachidonate + [Reduced NADPH---hemoprotein reductase] + Oxygen <=> 20-HETE + [Oxidized NADPH---hemoprotein reductase] + H2O (R07041, EC 1.14.14.80). Catalysed by long-chain fatty acid omega-monooxygenase: 121331386.
Arachidonate => 19(S)-HETE. Arachidonate + [Reduced NADPH---hemoprotein reductase] + Oxygen <=> 19(S)-HETE + [Oxidized NADPH---hemoprotein reductase] + H2O (R07046, EC 1.14.14.1, 1.14.14.80). Catalysed by cytochrome P450 family 2 subfamily J: 121345089, 121345090; long-chain fatty acid omega-monooxygenase: 121331386.
Arachidonate => 14,15-EET. Arachidonate + Oxygen + NADPH + H+ <=> 14,15-EET + NADP+ + H2O (R07048, EC 1.14.14.1). Catalysed by cytochrome P450 family 2 subfamily C: 121338316, 121341821; cytochrome P450 family 2 subfamily J: 121345089, 121345090.
14,15-EET => 14,15-DHET. 14,15-EET + H2O <=> 14,15-DHET (R07108, EC 3.3.2.10). Catalysed by soluble epoxide hydrolase / lipid-phosphate phosphatase: EPHX2 (121344673).
Arachidonate => 11,12-EET. Arachidonate + Oxygen + NADPH + H+ <=> 11,12-EET + NADP+ + H2O (R07050, EC 1.14.14.1). Catalysed by cytochrome P450 family 2 subfamily C: 121338316, 121341821; cytochrome P450 family 2 subfamily J: 121345089, 121345090.
11,12-EET => 11,12-DHET. 11,12-EET + H2O <=> 11,12-DHET (R07109, EC 3.3.2.10). Catalysed by soluble epoxide hydrolase / lipid-phosphate phosphatase: EPHX2.
Arachidonate => 8,9-EET. Arachidonate + Oxygen + NADPH + H+ <=> 8,9-EET + NADP+ + H2O (R07051, EC 1.14.14.1). Catalysed by cytochrome P450 family 2 subfamily C: 121338316, 121341821; cytochrome P450 family 2 subfamily J: 121345089, 121345090.
8,9-EET => 8,9-DHET. 8,9-EET + H2O <=> 8,9-DHET (R07110, EC 3.3.2.10). Catalysed by soluble epoxide hydrolase / lipid-phosphate phosphatase: EPHX2.
Arachidonate => 5,6-EET. Arachidonate + Oxygen + NADPH + H+ <=> 5,6-EET + NADP+ + H2O (R07052, EC 1.14.14.1). Catalysed by cytochrome P450 family 2 subfamily C: 121338316, 121341821; cytochrome P450 family 2 subfamily J: 121345089, 121345090.
5,6-EET => 5,6-DHET. 5,6-EET + H2O <=> 5,6-DHET (R07111, EC 3.3.2.10). Catalysed by soluble epoxide hydrolase / lipid-phosphate phosphatase: EPHX2.
Arachidonate => 16(R)-HETE. Arachidonate + Oxygen + NADPH + H+ <=> 16(R)-HETE + NADP+ + H2O (R07054, EC 1.14.14.1). Catalysed by cytochrome P450 family 2 subfamily C: 121338316, 121341821.
